Phospholipid metabolism in Bacillus zhangzhouensis

Class: Lipid metabolism. Proteins placed by automatic annotation (unreviewed entries).

Member: acyl phosphate:glycerol-3-phosphate acyltransferase (EC 2.3.1.275). Genes: plsY (BA70_08350, A0A081L8C6)
  an acyl phosphate + sn-glycerol 3-phosphate = a 1-acyl-sn-glycero-3-phosphate + phosphate [RHEA:34075]
Member: phosphate acyltransferase (EC 2.3.1.274). Genes: plsX (BA70_07360, A0A081LF58)
  a fatty acyl-[ACP] + phosphate = an acyl phosphate + holo-[ACP] [RHEA:42292]
